A KEGG organism pathway
Organism: Sphingorhabdus lacus (Prokaryotes > Bacteria > Alphaproteobacteria > Sphingorhabdus)
Genes are placed on KEGG's reference pathway by orthology. The organism may not use every step.
Only part of this genome's gene assignments is listed here.

## Genes
* ligA (EUU25_04800): NAD-dependent DNA ligase LigA [K01972; EC 6.5.1.2]
* EUU25_04145: DNA polymerase III subunit alpha [K02337; EC 2.7.7.7]
* EUU25_00395: DNA polymerase III subunit beta [K02338; EC 2.7.7.7]
* EUU25_05815: DNA polymerase III subunit chi [K02339; EC 2.7.7.7]
* EUU25_12415: hypothetical protein [K02340; EC 2.7.7.7]
* EUU25_03820: AAA family ATPase [K02341; EC 2.7.7.7]
* EUU25_00915: DNA polymerase III subunit epsilon [K02342; EC 2.7.7.7]
* EUU25_11995: DNA polymerase III subunit epsilon [K02342; EC 2.7.7.7]
* dnaQ (EUU25_12695): DNA polymerase III subunit epsilon [K02342; EC 2.7.7.7]
* EUU25_03270: DNA polymerase III subunit gamma/tau [K02343; EC 2.7.7.7]
* mutS (EUU25_12795): DNA mismatch repair protein MutS [K03555]
* mutL (EUU25_08300): DNA mismatch repair protein MutL [K03572]
* EUU25_10700: exodeoxyribonuclease VII large subunit [K03601; EC 3.1.11.6]
* EUU25_14725: exodeoxyribonuclease VII small subunit [K03602; EC 3.1.11.6]
* EUU25_03505: DNA helicase II [K03657; EC 5.6.2.4]
* recJ (EUU25_11980): single-stranded-DNA-specific exonuclease [K07462; EC 3.1.-.-]

Name of this pathway: Mismatch repair - Sphingorhabdus lacus
KEGG pathway slaa03430
Class: Genetic Information Processing > Replication and repair

DNA mismatch repair (MMR) is a highly conserved biological pathway that plays a key role in maintaining genomic stability. MMR corrects DNA mismatches generated during DNA replication, thereby preventing mutations from becoming permanent in dividing cells. MMR also suppresses homologous recombination and was recently shown to play a role in DNA damage signaling. Defects in MMR are associated with genome-wide instability, predisposition to certain types of cancer including HNPCC, resistance to certain chemotherapeutic agents, and abnormalities in meiosis and sterility in mammalian systems. The Escherichia coli MMR pathway has been extensively studied and is well characterized. In E. coli, the mismatch-activated MutS-MutL-ATP complex licenses MutH to incise the nearest unmethylated GATC sequence. UvrD and an exonuclease generate a gap. This gap is filled by pol III and DNA ligase. The GATC sites are then methylated by Dam. Several human MMR proteins have been identified based on their homology to E. coli MMR proteins. These include human homologs of MutS and MutL. Although E. coli MutS and MutL proteins are homodimers, human MutS and MutL homologs are heterodimers. The role of hemimethylated dGATC sites as a signal for strand discrimination is not conserved from E. coli to human. Human MMR is presumed to be nick-directed in vivo, and is thought to discriminate daughter and template strands using a strand-specific nick.
